A KEGG organism pathway
Organism: Oceaniradius stylonematis (Prokaryotes > Bacteria > Alphaproteobacteria > Oceaniradius)
Derived from the reference map by orthology, which does not show that the pathway is active here.

## Reactions
Daidzin => Daidzein. Daidzin + H2O <=> Daidzein + beta-D-Glucose (R13051, EC 3.2.1.21). Catalysed by beta-glucosidase: ABWH87_09275.
Genistin => Genistein. Genistin + H2O <=> Genistein + beta-D-Glucose (R13052, EC 3.2.1.21). Catalysed by beta-glucosidase: ABWH87_09275.
Isoquercitrin => Quercetin. Isoquercitrin + H2O <=> Quercetin + beta-D-Glucose (R13065, EC 3.2.1.21). Catalysed by beta-glucosidase: ABWH87_09275.
Naringenin 7-O-beta-D-glucoside => Naringenin. Naringenin 7-O-beta-D-glucoside + H2O <=> Naringenin + beta-D-Glucose (R13081, EC 3.2.1.21). Catalysed by beta-glucosidase: ABWH87_09275.

This pathway is Degradation of flavonoids - Oceaniradius stylonematis.
KEGG pathway ost00946
Class: Metabolism > Biosynthesis of other secondary metabolites
